Folate biosynthesis - Pigmentibacter ruber GTC16762
KEGG pathway prur00790
Organism: Pigmentibacter ruber GTC16762
Projected from a reference pathway through KEGG orthologs, so not all of it need apply to this organism.
Only part of this genome's gene assignments is listed here.
Class: Metabolism > Metabolism of cofactors and vitamins

Reactions
GTP => 2,5-Diamino-6-(5-phospho-D-ribosylamino)pyrimidin-4(3H)-one. GTP + 4 H2O <=> Formate + 2,5-Diamino-6-(5-phospho-D-ribosylamino)pyrimidin-4(3H)-one + 2 Orthophosphate (R00425, EC 3.5.4.25). Catalysed by 3,4-dihydroxy 2-butanone 4-phosphate synthase / GTP cyclohydrolase II: GTC16762_12540.
